A KEGG organism pathway
Organism: Methylomonas stagni (Prokaryotes > Bacteria > other Gammaproteobacteria > Methylomonas)
Genes are placed on KEGG's reference pathway by orthology. The organism may not use every step.
Only part of this genome's gene assignments is listed here.

Genes
  secG (ACP4CD_06835): preprotein translocase subunit SecG [K03075]

This pathway is Quorum sensing - Methylomonas stagni.
KEGG pathway msta02024
Class: Cellular Processes > Cellular community - prokaryotes
